EMBL GEMs Idiomarina xiamenensis 10 D 4: Sulfur metabolism
Organism: Idiomarina xiamenensis 10 D 4
3 reactions.
The model file names no subsystems; reactions are grouped by the subsystem or pathway that their identifiers have in BiGG, VMH, KEGG or MetaCyc, so a group may be only a fragment of its pathway.

1. Metanesulfonate reductase  NADPH2 (MSULR), EC 1.8.2.2
   3 H2O + 3 Nicotinamide adenine dinucleotide phosphate + Methanethiol <=> 4 H+ + Methanesulfonate + 3 Nicotinamide adenine dinucleotide phosphate - reduced  (cytosol)

2. Sulfite reductase (menaquinol) periplasmic (SULR2pp)
   3 Menaquinol 8 [cytosol] + 2 H+ [periplasm] + Sulfite [periplasm] => 3 Menaquinone 8 [cytosol] + 3 H2O [periplasm] + Hydrogen sulfide [periplasm]

3. Thiosulfate Reductase (TSULR3e), EC 2.8.1.3
   2 Reduced glutathione + Thiosulfate <=> Oxidized glutathione + Hydrogen sulfide + Sulfite  (cytosol)